AMP biosynthesis via salvage pathway in Brevibacterium ravenspurgense

Class: Purine metabolism. Proteins placed by automatic annotation (unreviewed entries).

Sub-pathway: AMP from ADP
Step 1 of 1: adenylate kinase (EC 2.7.4.3). Genes: adk (Bravens_01655, A0A150H929)
  AMP + ATP = 2 ADP [RHEA:12973]

Sub-pathway: AMP from adenine
Step 1 of 1: adenine phosphoribosyltransferase (EC 2.4.2.7). Genes: apt (Bravens_01488, A0A150H8L1)
  AMP + diphosphate = 5-phospho-alpha-D-ribose 1-diphosphate + adenine [RHEA:16609]
